MapMan bin: Solute transport > primary active transport > P-type ATPase superfamily > P5 family > P5-type cation-transporting ATPase (MIA)
Species: Fragaria vesca
Database: MapMan bin assignment (PLAZA 5.0)
Identifier: 24.1.2.5.1
Parent bin: Solute transport > primary active transport > P-type ATPase superfamily > P5 family

Genes assigned to this bin (1):
- FvH4_5g30560
